Murein Recycling in Arthrobacter agilis 4041
Subsystem of EMBL GEMs Arthrobacter agilis 4041, a genome-scale metabolic model of Arthrobacter agilis 4041. It holds 12 reactions and 9 genes.
The model file names no subsystems; reactions are grouped by the subsystem or pathway that their identifiers have in BiGG, VMH, KEGG or MetaCyc, so a group may be only a fragment of its pathway.

1. Murein D,D-endopeptidase (murein5px4p) (periplasm) (MDDEP3pp)
   H2O + Two disacharide linked murein units, pentapeptide crosslinked tetrapeptide (A2pm->D-ala) (middle of chain) => Two linked disacharide pentapeptide and tetrapeptide murein units (uncrosslinked, middle of chain)  (periplasm)
   Genes: WP_087072301.1

2. Murein D,D-endopeptidase (murein4px4px4p) (periplasm) (MDDEP4pp)
   H2O + Three disacharide linked murein units (tetrapeptide crosslinked tetrapeptide (A2pm->D-ala) & tetrapeptide corsslinked tetrapeptide (A2pm->D-ala)) (middle of chain) => Three disacharide linked murein units (tetrapeptide crosslinked tetrapeptide (A2pm->D-ala), one uncrosslinked tetrapaptide) (middle of chain)  (periplasm)
   Genes: WP_087072301.1

3. Murein lytic transglycosylase (murein4px4p4p) (periplasm) (MLTGY4pp)
   Three disacharide linked murein units (tetrapeptide crosslinked tetrapeptide (A2pm->D-ala), one uncrosslinked tetrapaptide) (middle of chain) => N-Acetyl-D-glucosamine(anhydrous)N-Acetylmuramyl-tetrapeptide + Two disacharide linked murein units, tetrapeptide corsslinked tetrapeptide (A2pm->D-ala) (middle of chain)  (periplasm)
   Genes: WP_087072012.1 or WP_087073723.1

4. N-Acetyl-D-glucosamine(anhydrous)N-Acetylmuramyl-tetrapeptide L,D-carboxypeptidase (periplasmic) (AGM4PCPpp)
   N-Acetyl-D-glucosamine(anhydrous)N-Acetylmuramyl-tetrapeptide + H2O => D-Alanine + N-Acetyl-D-glucosamine(anhydrous)N-Acetylmuramyl-tripeptide  (periplasm)

5. N-Acetyl-D-glucosamine(anhydrous)N-Acetylmuramyl-tripeptide amidase (periplasm) (AGM3PApp)
   N-Acetyl-D-glucosamine(anhydrous)N-Acetylmuramyl-tripeptide + H2O => L-alanine-D-glutamate-meso-2,6-diaminoheptanedioate + N-Acetyl-D-glucosamine(anhydrous)N-Acetylmuramic acid  (periplasm)

6. Tripeptide (LalaDgluMdap) transport via ABC system (periplasm) (3PEPTabcpp)
   ATP [cytosol] + H2O [cytosol] + L-alanine-D-glutamate-meso-2,6-diaminoheptanedioate [periplasm] => L-alanine-D-glutamate-meso-2,6-diaminoheptanedioate [cytosol] + ADP [cytosol] + H+ [cytosol] + Phosphate [cytosol]
   Genes: WP_087072478.1 and WP_087074710.1 and WP_087076336.1 and WP_087076578.1 and WP_087076584.1

7. UDP-N-acetylmuramate:L-alanyl-gamma-D-glutamyl-meso-diaminopimelate ligase (UM3PL)
   L-alanine-D-glutamate-meso-2,6-diaminoheptanedioate + ATP + UDP-N-acetylmuramate => ADP + H+ + Phosphate + UDP-N-acetylmuramoyl-L-alanyl-D-gamma-glutamyl-meso-2,6-diaminopimelate  (cytosol)

8. Murein D,D-endopeptidase (murein4px4p) (periplasm) (MDDEP1pp)
   H2O + Two disacharide linked murein units, tetrapeptide corsslinked tetrapeptide (A2pm->D-ala) (middle of chain) => Two linked disacharide tetrapeptide murein units (uncrosslinked, middle of chain)  (periplasm)
   Genes: WP_087072301.1

9. Murein lytic transglycosylase (murein4p4p) (periplasm) (MLTGY1pp)
   Two linked disacharide tetrapeptide murein units (uncrosslinked, middle of chain) => 2 N-Acetyl-D-glucosamine(anhydrous)N-Acetylmuramyl-tetrapeptide  (periplasm)
   Genes: WP_087072012.1 or WP_087073723.1

10. Murein L,D-endopeptidase (murein5px3p) (periplasm) (MLDEP2pp)
   H2O + Two disacharide linked murein units, pentapeptide corsslinked tripeptide (A2pm->A2pm) (middle of chain) => Two linked disacharide pentapeptide and tripeptide murein units (uncrosslinked, middle of chain)  (periplasm)
   Genes: WP_087074670.1

11. Murein lytic transglycosylase (murein4p3p) (periplasm) (MLTGY2pp)
   Two linked disacharide tetrapeptide and tripeptide murein units (uncrosslinked, middle of chain) => N-Acetyl-D-glucosamine(anhydrous)N-Acetylmuramyl-tripeptide + N-Acetyl-D-glucosamine(anhydrous)N-Acetylmuramyl-tetrapeptide  (periplasm)
   Genes: WP_087072012.1 or WP_087073723.1

12. Murein lytic transglycosylase (murein3p3p) (periplasm) (MLTGY3pp)
   Two linked disacharide tripeptide murein units (uncrosslinked, middle of chain) => 2 N-Acetyl-D-glucosamine(anhydrous)N-Acetylmuramyl-tripeptide  (periplasm)
   Genes: WP_087072012.1 or WP_087073723.1